MapMan bin: Protein translocation > chloroplast > thylakoid membrane SRP insertion system > SRP43-SRP54 transit complex > component cpSRP54
Species: Oryza sativa ssp. japonica
Database: MapMan bin assignment (PLAZA 5.0)
Identifier: 23.1.7.3.2
Parent bin: Protein translocation > chloroplast > thylakoid membrane SRP insertion system > SRP43-SRP54 transit complex

Genes assigned to this bin (1):
- LOC4349809 (signal recognition particle subunit SRP54, chloroplastic)
